DNA damage response > nucleotide excision repair (NER) > global genome nucleotide excision repair (GG-NER) > UV-damaged DNA-binding protein (UV-DDB) heterodimer > ubiquitination complex adapter component DDB1
Arabidopsis thaliana, MapMan bin assignment (PLAZA 5.0)

Identifier: 14.6.1.3.1
Parent bin: DNA damage response > nucleotide excision repair (NER) > global genome nucleotide excision repair (GG-NER) > UV-damaged DNA-binding protein (UV-DDB) heterodimer

Genes assigned to this bin (2):
- DDB1B (damaged DNA binding protein 1B)
- DDB1A (damaged DNA binding protein 1A)
